L-leucine biosynthesis in Sedimentitalea arenosa

Class: Amino-acid biosynthesis. Proteins placed by automatic annotation (unreviewed entries).

Sub-pathway: L-leucine from 3-methyl-2-oxobutanoate
Step 1 of 4: 2-isopropylmalate synthase (EC 2.3.3.13). Genes: leuA (JF290_06715, A0A8J7LRT4)
  3-methyl-2-oxobutanoate + acetyl-CoA + H2O = (2S)-2-isopropylmalate + CoA + H(+) [RHEA:21524]
Step 2 of 4: 3-isopropylmalate dehydratase (EC 4.2.1.33). Genes: leuC (JF290_00895, A0A8J7IH60), leuD (JF290_00900, A0A8J7IIY3), leuD (JF290_11405, A0A8J7IVJ7), leuC (JF290_11415, A0A8J7JCP6)
  (2R,3S)-3-isopropylmalate = (2S)-2-isopropylmalate [RHEA:32287]
Step 3 of 4: 3-isopropylmalate dehydrogenase (EC 1.1.1.85). Genes: leuB (JF290_11385, A0A8J7JAD1)
  (2R,3S)-3-isopropylmalate + NAD(+) = 4-methyl-2-oxopentanoate + CO2 + NADH [RHEA:32271]
Step 4 of 4: branched-chain-amino-acid transaminase (EC 2.6.1.42). Genes: ilvE (JF290_09875, A0A8J7LRC8)
  L-leucine + 2-oxoglutarate = 4-methyl-2-oxopentanoate + L-glutamate [RHEA:18321]
  L-isoleucine + 2-oxoglutarate = (S)-3-methyl-2-oxopentanoate + L-glutamate [RHEA:24801]
  L-valine + 2-oxoglutarate = 3-methyl-2-oxobutanoate + L-glutamate [RHEA:24813]
